Organism: Caldilinea aerophila DSM 14535 = NBRC 104270. Proteins placed by automatic annotation (unreviewed entries).

Sub-pathway: XMP from IMP
Step 1 of 1: IMP dehydrogenase (EC 1.1.1.205). Genes: guaB (CLDAP_02690, I0HZ71), guaB (CLDAP_33880, I0I840)
  IMP + NAD(+) + H2O = XMP + NADH + H(+) [RHEA:11708]

Pathway: XMP biosynthesis via de novo pathway (purine metabolism) in Caldilinea aerophila DSM 14535 = NBRC 104270.
